A KEGG organism pathway
Organism: Trifolium pratense (red clover) (Eukaryotes > Plants > Eudicots > Pea family)
Genes are placed on KEGG's reference pathway by orthology. The organism may not use every step.

Reaction sequence 1:
1. L-Glutamate => 4-Aminobutanoate. L-Glutamate <=> 4-Aminobutanoate + CO2 (R00261, EC 4.1.1.15). Catalysed by glutamate decarboxylase: 123907939, 123920779, 123913522, 123915807.
2. 4-Aminobutanoate <=> Succinate semialdehyde. 4-Aminobutanoate + Pyruvate <=> Succinate semialdehyde + L-Alanine (R10178, EC 2.6.1.96). Catalysed by 4-aminobutyrate---pyruvate transaminase: 123917634, 123917638.
3. Succinate semialdehyde => Succinate. Succinate semialdehyde + NAD+ + H2O <=> Succinate + NADH + H+ (R00713, EC 1.2.1.24). Catalysed by succinate-semialdehyde dehydrogenase, mitochondrial: 123893889.

Further reactions:
- L-Glutamate <=> Ammonia + 2-Oxoglutarate. L-Glutamate + NAD+ + H2O <=> 2-Oxoglutarate + Ammonia + NADH + H+ (R00243, EC 1.4.1.3). Catalysed by glutamate dehydrogenase (NAD(P)+): 123890084, 123883565, 123885777, 123908194.
- L-Glutamine + 2-Oxoglutarate => L-Glutamate. 2 L-Glutamate + NAD+ <=> L-Glutamine + 2-Oxoglutarate + NADH + H+ (R00093, EC 1.4.1.14). Catalysed by glutamate synthase (NADH): 123902867.
- L-Glutamate <=> Ammonia + 2-Oxoglutarate. L-Glutamate + NADP+ + H2O <=> 2-Oxoglutarate + Ammonia + NADPH + H+ (R00248, EC 1.4.1.3, 1.4.1.4). Catalysed by glutamate dehydrogenase (NAD(P)+): 123890084, 123883565, 123885777, 123908194; glutamate dehydrogenase (NADP+): 123883868.
- L-Glutamate => L-Glutamine. ATP + L-Glutamate + Ammonia <=> ADP + Orthophosphate + L-Glutamine (R00253, EC 6.3.1.2). Catalysed by glutamine synthetase: 123920715, 123897368, 123912990, 123913320.
- L-Glutamine => Ammonia + L-Glutamate. L-Glutamine + H2O <=> L-Glutamate + Ammonia (R00256, EC 6.3.5.5). Catalysed by carbamoyl-phosphate synthase large subunit: 123893986; carbamoyl-phosphate synthase small subunit: 123921144, 123915844.
- L-Glutamine => Carbamoyl phosphate. 2 ATP + L-Glutamine + HCO3- + H2O <=> 2 ADP + Orthophosphate + L-Glutamate + Carbamoyl phosphate (R00575, EC 6.3.5.5). Catalysed by carbamoyl-phosphate synthase large subunit: 123893986; carbamoyl-phosphate synthase small subunit: 123921144, 123915844.
- 2-Oxoglutaramate => 2-Oxoglutarate. 2-Oxoglutaramate + H2O <=> 2-Oxoglutarate + Ammonia (R00269, EC 3.5.1.3). Catalysed by omega-amidase: 123894215.
- L-Glutamine => D-Glucosamine 6-phosphate. L-Glutamine + D-Fructose 6-phosphate <=> L-Glutamate + D-Glucosamine 6-phosphate (R00768, EC 2.6.1.16). Catalysed by glutamine---fructose-6-phosphate transaminase (isomerizing): 123889225, 123907314.
- L-Glutamine => 5-Phosphoribosylamine. 5-Phosphoribosylamine + Diphosphate + L-Glutamate <=> L-Glutamine + 5-Phospho-alpha-D-ribose 1-diphosphate + H2O (R01072, EC 2.4.2.14). Catalysed by amidophosphoribosyltransferase: 123896784, 123915813.
- (S)-1-Pyrroline-5-carboxylate <=> L-Glutamate. (S)-1-Pyrroline-5-carboxylate + NAD+ + 2 H2O <=> L-Glutamate + NADH + H+ (R00707, EC 1.2.1.88). Catalysed by 1-pyrroline-5-carboxylate dehydrogenase: 123887148, 123913814.
- (S)-1-Pyrroline-5-carboxylate <=> L-Glutamate. (S)-1-Pyrroline-5-carboxylate + NADP+ + 2 H2O <=> L-Glutamate + NADPH + H+ (R00708, EC 1.2.1.88). Catalysed by 1-pyrroline-5-carboxylate dehydrogenase: 123887148, 123913814.
- L-Alanine <=> Pyruvate. L-Alanine + 2-Oxoglutarate <=> Pyruvate + L-Glutamate (R00258, EC 2.6.1.2). Catalysed by alanine transaminase: 123884072, 123884089; glutamate--glyoxylate aminotransferase: 123908296.
- L-Alanine => Pyruvate. L-Alanine + Glyoxylate <=> Pyruvate + Glycine (R00369, EC 2.6.1.44). Catalysed by alanine-glyoxylate transaminase / (R)-3-amino-2-methylpropionate-pyruvate transaminase: 123889704, 123888961, 123913899, 123915767; alanine-glyoxylate transaminase / serine-glyoxylate transaminase / serine-pyruvate transaminase: 123923206, 123917299; glutamate--glyoxylate aminotransferase: 123908296.
- 2-Oxosuccinamate => Oxaloacetate. 2-Oxosuccinamate + H2O <=> Oxaloacetate + Ammonia (R00348, EC 3.5.1.3). Catalysed by omega-amidase: 123894215.
- L-Aspartate <=> Oxaloacetate. L-Aspartate + 2-Oxoglutarate <=> Oxaloacetate + L-Glutamate (R00355, EC 2.6.1.1). Catalysed by aspartate aminotransferase, chloroplastic: 123915562; aspartate aminotransferase, cytoplasmic: 123899378; aspartate aminotransferase, mitochondrial: 123905767.
- L-Aspartate => Oxaloacetate. L-Aspartate + H2O + Oxygen <=> Oxaloacetate + Ammonia + Hydrogen peroxide (R00357, EC 1.4.3.16). Catalysed by L-aspartate oxidase: 123906573.
- L-Asparagine => L-Aspartate. L-Asparagine + H2O <=> L-Aspartate + Ammonia (R00485, EC 3.5.1.1). Catalysed by L-asparaginase / beta-aspartyl-peptidase: 123884683, 123884684, 123897521, 123916625, 123916669.
- L-Aspartate <=> L-Asparagine. ATP + L-Aspartate + L-Glutamine + H2O <=> AMP + Diphosphate + L-Asparagine + L-Glutamate (R00578, EC 6.3.5.4). Catalysed by asparagine synthase (glutamine-hydrolysing): 123881849, 123906940, 123903933, 123917864.
- L-Aspartate => N6-(1,2-Dicarboxyethyl)-AMP. GTP + IMP + L-Aspartate <=> GDP + Orthophosphate + N6-(1,2-Dicarboxyethyl)-AMP (R01135, EC 6.3.4.4). Catalysed by adenylosuccinate synthase: 123888371.
- N6-(1,2-Dicarboxyethyl)-AMP => Fumarate. N6-(1,2-Dicarboxyethyl)-AMP <=> Fumarate + AMP (R01083, EC 4.3.2.2). Catalysed by adenylosuccinate lyase: 123920976, 123924173.
- L-Aspartate => N-Carbamoyl-L-aspartate. Carbamoyl phosphate + L-Aspartate <=> Orthophosphate + N-Carbamoyl-L-aspartate (R01397, EC 2.1.3.2). Catalysed by aspartate carbamoyltransferase catalytic subunit: 123920399, 123918762.
- L-Aspartate => N-(L-Arginino)succinate. ATP + L-Citrulline + L-Aspartate <=> AMP + Diphosphate + N-(L-Arginino)succinate (R01954, EC 6.3.4.5). Catalysed by argininosuccinate synthase: 123887319, 123897013.
- N-(L-Arginino)succinate => Fumarate. N-(L-Arginino)succinate <=> Fumarate + L-Arginine (R01086, EC 4.3.2.1). Catalysed by argininosuccinate lyase: 123915694.

Compounds on the reference map, across all species:
Ammonia; Pyruvate; L-Glutamate; 2-Oxoglutarate; Oxaloacetate; L-Alanine; Succinate; L-Aspartate; L-Glutamine; Fumarate; L-Asparagine; Citrate; Carbamoyl phosphate; Succinate semialdehyde; 4-Aminobutanoate; D-Glucosamine 6-phosphate; D-Aspartate; N-Carbamoyl-L-aspartate; 2-Oxoglutaramate; N-Acetyl-L-aspartate; 2-Oxosuccinamate; 5-Phosphoribosylamine; N-(L-Arginino)succinate; N6-(1,2-Dicarboxyethyl)-AMP; (S)-1-Pyrroline-5-carboxylate; N-Acetylaspartylglutamate; beta-Citryl-L-glutamate; N-Acetylaspartylglutamylglutamate

Name of this pathway: Alanine, aspartate and glutamate metabolism - Trifolium pratense (red clover)
KEGG pathway tpra00250
Class: Metabolism > Amino acid metabolism

Modules complete in this genome:
- GABA (gamma-Aminobutyrate) shunt (M00027)

Related pathways:
- Glycolysis / Gluconeogenesis; Citrate cycle (TCA cycle); Arginine biosynthesis; Purine metabolism; Pyrimidine metabolism; Glycine, serine and threonine metabolism; Monobactam biosynthesis; Lysine biosynthesis; Arginine and proline metabolism; Histidine metabolism; beta-Alanine metabolism; Cyanoamino acid metabolism; D-Amino acid metabolism; Glutathione metabolism; Amino sugar and nucleotide sugar metabolism; Pyruvate metabolism; Glyoxylate and dicarboxylate metabolism; Butanoate metabolism; C5-Branched dibasic acid metabolism; Nicotinate and nicotinamide metabolism; Pantothenate and CoA biosynthesis; Porphyrin metabolism; Nitrogen metabolism
